Regulon: DEL1 targets
Species: Arabidopsis thaliana
Database: PlantRegMap
Transcription factor gene: AT3G48160

Targets with a motif in open or footprinted chromatin (371):
MCM3, LYM3, AT5G14030, AT5G18700, BPG2, ING2, AT1G03070, AT4G30260, PPX2, AT1G24130, AT2G45870, AT2G03380, AT1G50620, AT3G12290, AT4G31070, NF-YC10, AT3G56870, AT5G14020, CRN, AT1G16740, CFM2, AT3G52630, HSF1, LBD4, TIF3H1,
AT1G20230, CXIP4, ALG10, AT1G30680, AT5G65120, MCM8, AT5G06580, MSI3, AT2G45860, AT4G21105, AT3G49055, GRF12, AT4G28170, LPA3, AT5G37410, AT4G35030, ASPG1, AT4G38092, FRS12, AT1G73050, AT2G33760, AT1G78280, CHX17, AT2G24970, AT5G63960,
AT4G38090, AT4G14120, ORC1B, HOS15, BRG2, AT4G36000, AT2G41800, CEV1, AT1G19650, AL5, AT5G62820, ROP1, AT1G10652, PP2-A14, LCR55, ZW18, AT1G47970, AT4G14805, HCF208, TAAC, KOM, TSO2, AT5G52960, AT5G51920, MCM2,
AT2G28920, AT59, AT3G10820, AT3G55180, AT5G64880, AT1G22660, AT2G01560, MSI1, RAD51B, AT1G31835, RNR1, GDPD2, AT2G23690, RAD50, AT2G17740, HTB1, AT5G05140, AT1G26220, ORC4, AT5G10900, EMB2813, AT2G20250, AT5G41860, AT1G64300, TLP8,
MIM, PSF1, PUP16, ADT6, AT2G45290, AT1G54240, AT5G61450, AT1G56180, AT1G53980, AT5G18710, MCM9, AT2G31040, KICP-02, AT1G56190, AT5G27889, AT1G20750, AT1G20225, RAD5, MCM6, AT2G31271, AT5G44320, AT4G10950, ORA59, ACX2, CCS52A2,
XIA, AT2G33010, AT2G27480, ORC6, AT3G61320, AT4G02465, MBD10, CNGC18, CYP706A4, AT3G19274, ETG1, GSTL2, BGAL16, AT4G34960, BARD1, PSAE-2, HVA22K, NF-YB11, DOT4, MSH6, AT5G09620, AT1G08410, POLA2, AT3G05610, AT1G28100,
ORC3, CRB, AT1G16080, AT2G23960, AT5G40540, ALAAT2, AT3G23740, LYM1, AT1G20760, AT3G08810, AT1G72460, AT5G10460, XLG2, AT4G37250, AT1G13990, ILL3, AKR2, TIL1, CRF1, AT3G57540, MYB1, AT1G77500, AT1G31840, PCNA1, AT1G32780,
AT4G35985, EMB3126, PIA1, AT1G23770, AT5G66470, AT4G14622, AT5G54940, NIG1, POLD3, AT5G02220, PFK4, emb1379, AT1G70810, VSR5, RLK902, AT2G39040, AT4G23860, AT3G43850, NAC045, AT5G52882, AT4G12640, PP2CG1, AT4G29310, AT3G27640, AT1G75980,
MSI2, AT1G26500, AT5G18900, AT3G13700, CR88, AT1G51330, AT5G44330, AT4G39240, RLP52, AT3G63480, AT1G77420, RPA32B, PGR5-LIKE A, EXO70E2, AT4G31075, AT4G00200, EXGT-A3, PSAT1, AT3G57740, AT1G74770, AT1G14430, AT1G31760, DDB1B, RECQI1, MAC5A,
AT1G02060, GLX2-5, AT5G63490, AT4G14620, AT5G52950, AT1G65483, AT1G09870, AT2G23390, AT5G01760, AT3G29300, AT4G17760, AT3G55170, AT5G43830, PQL3, AT4G18740, AT2G41380, EMB2786, AT1G18440, BBX16, PEX7, GH9B1, AT2G42750, AT1G65130, AT5G06590, AT3G14740,
AT1G14260, AT3G05905, AT1G77620, PUM23, AT5G27890, AT3G60660, ATIM, AT3G49410, AT1G73940, TUB8, AT5G44000, UBA2A, AT4G31080, AT5G53050, PGRL1B, AT4G36700, ORC2, AT4G26965, AT2G01920, AT5G41140, AT2G41705, AT3G21000, FAS2, emb1967, AT4G31805,
PAPS3, AT2G02960, PRA1.F4, AT1G66810, AT2G14850, AT3G03180, AT5G49960, AT1G10090, AT1G70820, IQD22, AT1G20880, AT5G10390, AT2G28720, SNI1, AT3G20490, AT5G63390, CDT1A, FZR2, AT2G35658, SWP, AT4G18300, PTAC5, AT2G16750, AT5G04780, ROS3,
MCM5, UGT85A4, PAI1, AT4G22850, AT5G40460, AT4G34320, AT3G09670, AT4G28940, BGLU13, NS2, AT1G09330, AT5G52420, AT1G11380, AT3G58130, AT3G27500, AT5G25930, AT5G45840, MCM4, RBR1, AT5G15740, AT1G52825, CTF18, AT4G28030, PKP-BETA1, AT3G09480,
AT5G18950, CYP77A9, AT1G18415, CBF2, SMC6A, BAP1, ICU2, AT4G19570, AT2G41190, AT1G07985, AT1G04590, AT2G39865, TSK, AT3G05830, COP9, APG2, TTL, AT5G05180, CLE40, AT3G46280, AT3G01360, PGK, NRAMP5, AT3G14890, AT1G08400,
AT4G27350, PLC8, AGL20, GH9B6, RECQSIM, YSL6, AT1G20720, PrfB3, AT5G16420, SAC52, AT5G05240, UP6, AT2G17210, AT3G01810, FRS10, AT1G62780, ORC1A, AT5G57830, AT2G18465, AT1G29250, AT4G27510
